Thiamine diphosphate biosynthesis in Arenimonas composti TR7-09 = DSM 18010

Class: Cofactor biosynthesis. Proteins placed by automatic annotation (unreviewed entries).

Sub-pathway: thiamine phosphate from 4-amino-2-methyl-5-diphosphomethylpyrimidine and 4-methyl-5-(2-phosphoethyl)-thiazole
Step 1 of 1: thiamine phosphate synthase (EC 2.5.1.3). Genes: thiE (P873_11855, A0A091BC90)
  2-[(2R,5Z)-2-carboxy-4-methylthiazol-5(2H)-ylidene]ethyl phosphate + 4-amino-2-methyl-5-(diphosphooxymethyl)pyrimidine + 2 H(+) = thiamine phosphate + CO2 + diphosphate [RHEA:47844]
  2-(2-carboxy-4-methylthiazol-5-yl)ethyl phosphate + 4-amino-2-methyl-5-(diphosphooxymethyl)pyrimidine + 2 H(+) = thiamine phosphate + CO2 + diphosphate [RHEA:47848]
  4-methyl-5-(2-phosphooxyethyl)-thiazole + 4-amino-2-methyl-5-(diphosphooxymethyl)pyrimidine + H(+) = thiamine phosphate + diphosphate [RHEA:22328]

Sub-pathway: thiamine diphosphate from thiamine phosphate
Step 1 of 1: thiamine-phosphate kinase (EC 2.7.4.16). Genes: thiL (P873_03265, A0A091C3R7)
  thiamine phosphate + ATP = thiamine diphosphate + ADP [RHEA:15913]

Not placed at a step:
Member: phosphomethylpyrimidine synthase (EC 4.1.99.17). Genes: thiC (P873_11970, A0A091BXS9)
  5-amino-1-(5-phospho-beta-D-ribosyl)imidazole + S-adenosyl-L-methionine = 4-amino-2-methyl-5-(phosphooxymethyl)pyrimidine + CO + 5'-deoxyadenosine + formate + L-methionine + 3 H(+) [RHEA:24840]
Member: thiazole synthase (EC 2.8.1.10). Genes: thiG (P873_11180, A0A091BCS0)
  [ThiS sulfur-carrier protein]-C-terminal-Gly-aminoethanethioate + 2-iminoacetate + 1-deoxy-D-xylulose 5-phosphate = [ThiS sulfur-carrier protein]-C-terminal Gly-Gly + 2-[(2R,5Z)-2-carboxy-4-methylthiazol-5(2H)-ylidene]ethyl phosphate + 2 H2O + H(+) [RHEA:26297]
Other members. Genes: P873_12960 (A0A091B8N1)
